Amino Acid Metabolism in Corynebacterium stationis 622 DSM 20302
Subsystem of EMBL GEMs Corynebacterium stationis 622 DSM 20302, a genome-scale metabolic model of Corynebacterium stationis 622 DSM 20302. It holds 3 reactions and 3 genes.
The model file names no subsystems; reactions are grouped by the subsystem or pathway that their identifiers have in BiGG, VMH, KEGG or MetaCyc, so a group may be only a fragment of its pathway.

1. Pyridoxal-5-phosphate synthase (PLPS)
   Glyceraldehyde 3-phosphate + L-Glutamine + Alpha-D-Ribose 5-phosphate → L-Glutamate + H+ + 3 H2O + Phosphate + Pyridoxal 5'-phosphate  (cytosol)

2. Ornithine transacetylase (ORNTAC), EC 2.3.1.35
   N2-Acetyl-L-ornithine + L-Glutamate ⇌ N-Acetyl-L-glutamate + Ornithine  (cytosol)
   Genes: CSTAT_RS03005 or argJ

3. PUTA3, EC 1.2.1.88
   L-Glutamate 5-semialdehyde + H2O + NAD+ → L-Glutamate + 2 H+ + NADH  (cytosol)
   Genes: CSTAT_RS11775